Phosphatidylethanolamine biosynthesis in Nitratireductor basaltis

Class: Phospholipid metabolism. Proteins placed by automatic annotation (unreviewed entries).

Sub-pathway: phosphatidylethanolamine from CDP-diacylglycerol
Step 2 of 2: phosphatidylserine decarboxylase (EC 4.1.1.65). Genes: psd (EL18_01596, A0A084UC73)
  a 1,2-diacyl-sn-glycero-3-phospho-L-serine + H(+) = a 1,2-diacyl-sn-glycero-3-phosphoethanolamine + CO2 [RHEA:20828]
